One subsystem of Lelliottia_amnigena_S3_bc3_testmultiplegenomes (TheMEMOLab/SalmonMicrobialGenomeAtlas_SMGA), a genome-scale metabolic model of Lelliottia amnigena: 152 reactions.
The model file names no subsystems; reactions are grouped by the subsystem or pathway that their identifiers have in BiGG, VMH, KEGG or MetaCyc, so a group may be only a fragment of its pathway.

- ATP + H2O -> H+ + ADP + Phosphate in the cytosol. DM_atp_c_, no gene assigned.
Boundary reactions, cytosol, both ways: 4,5-dihydroxy-2,3-pentanedione; Biomass: total.
Boundary reactions, extracellular space, both ways: 2-Dehydro-3-deoxy-D-gluconate; 4-Hydroxybenzoate; Acetate; N-Acetyl-D-glucosamine; Adenine; Adenosine; Adenosylcobalamin; D-Alanine; L-Alanine; D-Alanyl-D-alanine; S-Adenosyl-L-methionine; L-Arabinose; Arbutin; L-Arginine; L-Asparagine; Arsenite; L-Aspartate; Biotin; Butanesulfonate; Calcium; Cob(I)alamin; Cadmium; Cellobiose; Cys Gly; N,N'-diacetylchitobiose; Citrate; Chloride; CO2; Co2+; Copper; L-Cysteine; Cytidine; Deoxyadenosine; Deoxycytidine; Deoxyguanosine; Deoxyinosine; Deoxyuridine; Ethanesulfonate; Fe2+; Iron (Fe3+); Ferrichrome; Folate; Formate; D-Fructose; L-Fucose 1-phosphate; Fumarate; D-Glucose 6-phosphate; D-Galactose; D-Galactonate; Galactitol; D-Galacturonate; D-Glucosamine; D-Glucose; D-Gluconate; D-Glucarate; D-Glucuronate; L-Glutamine; L-Glutamate; Glycine; Glycine betaine; Glycerol; Glycerol 3-phosphate; glycys; Guanosine; Reduced glutathione; H+; Hydrogen; H2O; Hexadecanoate (n-C16:0); Hexanesulfonate; Mercury charged 2; L-Histidine; Hypoxanthine; L-Isoleucine; Inosine; Isethionic acid; Potassium; L-Lactate; Lactose; L-Leucine; L-Lysine; D-Malate; L-Malate; Maltose; Maltohexaose; Maltotriose; D-Mannose; D-Mannose 6-phosphate; Methanol; D-Methionine; L-Methionine; L-methionine-R-sulfoxide; L-Methionine Sulfoxide; Magnesium; Manganese; D-Mannitol; Methanesulfonate; Sodium; Nicotinate; Ammonium; Nickel; NMN; Nitrite; Nitrate; O2; Octadecanoate (n-C18:0); Ornithine; Pb; L-Phenylalanine; Protoheme; Phosphate; pnto_R; Diphosphate; Phenylpropanoate; ppn; L-Proline; Putrescine; Pyridoxal; Pyruvate; Ubiquinone-8; D-Ribose; Riboflavin; L-Rhamnose; Salicin; D-Sorbitol; D-Serine; L-Serine; Shikimate; Sulfate; Spermidine; Succinate; Sucrose; Sulfoacetate; Thiamin; L-Threonine; Thymine; Thymidine; Trehalose; L-Tryptophan; Thiosulfate; Tetradecanoate (n-C14:0); L-Tyrosine; Uracil; Urea; Uridine; L-Valine; Xanthine; D-Xylose; Zinc.

Subsystem: Exchange/demand reaction